Phenylalanine metabolism - Slackia heliotrinireducens
KEGG pathway shi00360
Organism: Slackia heliotrinireducens (Prokaryotes > Bacteria > Actinomycetota > Slackia)
Derived from the reference map by orthology, which does not show that the pathway is active here.
Class: Metabolism > Amino acid metabolism

## Reactions
- Phenylacetic acid => Phenylacetyl-CoA. ATP + Phenylacetic acid + CoA <=> AMP + Diphosphate + Phenylacetyl-CoA (R02539, EC 6.2.1.30). Catalysed by phenylacetate-CoA ligase: Shel_06240, Shel_13410, Shel_27480.
- (3S)-3-Hydroxyadipyl-CoA => 3-Oxoadipyl-CoA. (3S)-3-Hydroxyadipyl-CoA + NAD+ <=> 3-Oxoadipyl-CoA + NADH + H+ (R06941, EC 1.1.1.157). Catalysed by 3-hydroxybutyryl-CoA dehydrogenase: Shel_02640.
- Phenylacetyl-CoA => Phenylacetic acid. Phenylacetyl-CoA + H2O <=> Phenylacetic acid + CoA (R09840, EC 3.1.2.-). Catalysed by acyl-CoA thioesterase: Shel_04930, Shel_04950.
- Phenylpyruvate <=> L-Phenylalanine. L-Phenylalanine + 2-Oxoglutarate <=> Phenylpyruvate + L-Glutamate (R00694, EC 2.6.1.1, 2.6.1.9). Catalysed by histidinol-phosphate aminotransferase: Shel_05350, Shel_15270; aspartate aminotransferase: Shel_01850, Shel_27170.
- 2-Phenylacetamide => Phenylacetic acid. 2-Phenylacetamide + H2O <=> Phenylacetic acid + Ammonia (R02540, EC 3.5.1.4). Catalysed by amidase: Shel_23480.
